Pectin degradation in Mucilaginibacter rubeus

Class: Glycan metabolism. Proteins placed by automatic annotation (unreviewed entries).

Sub-pathway: 2-dehydro-3-deoxy-D-gluconate from pectin
Step 1 of 5: pectinesterase (EC 3.1.1.11). Genes: DEO27_002100 (A0A5C1HUQ0)
  [(1->4)-alpha-D-galacturonosyl methyl ester](n) + n H2O = [(1->4)-alpha-D-galacturonosyl](n) + n methanol + n H(+) [RHEA:22380]
Step 4 of 5: 5-dehydro-4-deoxy-D-glucuronate isomerase (EC 5.3.1.17). Genes: kduI (DEO27_002000, A0A5C1HTS4)
  5-dehydro-4-deoxy-D-glucuronate = 3-deoxy-D-glycero-2,5-hexodiulosonate [RHEA:23896]
